One subsystem of AGORA2 Gorillibacterium timonense CSUR P2011, a genome-scale metabolic model of Gorillibacterium timonense CSUR P2011, version 2.01: 11 reactions and 23 genes.
Reactions are grouped by the subsystem they have in other AGORA2 strains.

1. 3-deoxy-D-arabino-heptulosonate 7-phosphate synthetase, EC 4.1.2.15
   D-Erythrose 4-phosphate + Water + Phosphoenolpyruvate → 2-Dehydro-3-deoxy-D-arabino-heptonate 7-phosphate + hydrogenphosphate  (cytoplasm)
   Genes: BN2684_RS16585 or BN2684_RS03415

2. 3-dehydroquinate synthase, EC 4.2.3.4
   2-Dehydro-3-deoxy-D-arabino-heptonate 7-phosphate → 3-Dehydroquinate + hydrogenphosphate  (cytoplasm)
   Genes: BN2684_RS19835

3. 3-dehydroquinate dehydratase, irreversible, EC 4.2.1.10
   3-Dehydroquinate → 3-Dehydroshikimate + Water  (cytoplasm)
   Genes: BN2684_RS19050

4. shikimate dehydrogenase, EC 1.1.1.25
   3-Dehydroshikimate + proton + Nicotinamide adenine dinucleotide phosphate - reduced ⇌ Nicotinamide adenine dinucleotide phosphate + Shikimate  (cytoplasm)
   Genes: BN2684_RS09725

5. shikimate kinase, EC 2.7.1.71
   ATP + Shikimate → ADP + proton + Shikimate 5-phosphate  (cytoplasm)
   Genes: BN2684_RS08400

6. 3-phosphoshikimate 1-carboxyvinyltransferase, EC 2.5.1.19
   Phosphoenolpyruvate + Shikimate 5-phosphate ⇌ 5-O-(1-Carboxyvinyl)-3-phosphoshikimate + hydrogenphosphate  (cytoplasm)
   Genes: BN2684_RS08395

7. chorismate synthase, EC 4.2.3.5
   5-O-(1-Carboxyvinyl)-3-phosphoshikimate → chorismate + hydrogenphosphate  (cytoplasm)
   Genes: BN2684_RS19830

8. chorismate mutase, EC 5.4.99.5
   chorismate → Prephenate  (cytoplasm)
   Genes: BN2684_RS19840 or BN2684_RS03415 or BN2684_RS10965

9. prephenate dehydratase, EC 4.2.1.51
   proton + Prephenate → Carbon dioxide + Water + keto-phenylpyruvate  (cytoplasm)
   Genes: BN2684_RS10965 or BN2684_RS03415

10. Phenylalanine Transaminase, EC 2.6.1.1, 2.6.1.42, 2.6.1.5, 2.6.1.57, 2.6.1.58, 2.6.1.9
   2-Oxoglutarate + L-phenylalanine ⇌ L-glutamate + keto-phenylpyruvate  (cytoplasm)
   Genes: BN2684_RS12620 or (BN2684_RS19885 and BN2684_RS19885) or BN2684_RS00625 or BN2684_RS07510 or BN2684_RS21525 or BN2684_RS01485 or BN2684_RS11645 or BN2684_RS19075 or BN2684_RS02590 or BN2684_RS12620 or BN2684_RS18325 or BN2684_RS16295 or BN2684_RS03180

11. 4-hydroxy-2-oxopentanoate aldolase, EC 4.1.3.39
   4-Hydroxy-2-oxopentanoate → Acetaldehyde + Pyruvate  (cytoplasm)
   Genes: BN2684_RS16165

Genes: BN2684_RS19840, BN2684_RS03415, BN2684_RS10965, BN2684_RS19830, BN2684_RS16585, BN2684_RS19835, BN2684_RS19050, BN2684_RS16165, BN2684_RS12620, BN2684_RS19885, BN2684_RS00625, BN2684_RS07510, BN2684_RS21525, BN2684_RS01485, BN2684_RS11645, BN2684_RS19075, BN2684_RS02590, BN2684_RS18325, BN2684_RS16295, BN2684_RS03180, BN2684_RS08395, BN2684_RS09725, BN2684_RS08400

Subsystem: Phenylalanine metabolism